L-tryptophan biosynthesis in Thermaerobacillus caldiproteolyticus

Class: Amino-acid biosynthesis. Proteins placed by automatic annotation (unreviewed entries).

Sub-pathway: L-tryptophan from chorismate
Step 1 of 5: anthranilate synthase (EC 4.1.3.27). Genes: trpE (HNR31_001808, A0A7W0BYY2)
  chorismate + L-glutamine = anthranilate + pyruvate + L-glutamate + H(+) [RHEA:21732]
Step 1 of 5: anthranilate synthase (EC 4.1.3.27); aminodeoxychorismate synthase (EC 2.6.1.85). Genes: trpE (HNR31_003545, A0A7V9Z9W4)
  chorismate + L-glutamine = anthranilate + pyruvate + L-glutamate + H(+) [RHEA:21732]
  chorismate + L-glutamine = 4-amino-4-deoxychorismate + L-glutamate [RHEA:11672]
Step 2 of 5: anthranilate phosphoribosyltransferase (EC 2.4.2.18). Genes: trpD (HNR31_001809, A0A7W0C017)
  N-(5-phospho-beta-D-ribosyl)anthranilate + diphosphate = 5-phospho-alpha-D-ribose 1-diphosphate + anthranilate [RHEA:11768]
Step 3 of 5: phosphoribosylanthranilate isomerase (EC 5.3.1.24). Genes: trpF (HNR31_001811, A0A7V9Z6W3)
  N-(5-phospho-beta-D-ribosyl)anthranilate = 1-(2-carboxyphenylamino)-1-deoxy-D-ribulose 5-phosphate [RHEA:21540]
Step 4 of 5: indole-3-glycerol-phosphate synthase (EC 4.1.1.48). Genes: trpC (HNR31_001810, A0A7V9Z6L4)
  1-(2-carboxyphenylamino)-1-deoxy-D-ribulose 5-phosphate + H(+) = (1S,2R)-1-C-(indol-3-yl)glycerol 3-phosphate + CO2 + H2O [RHEA:23476]
Step 5 of 5: tryptophan synthase (EC 4.2.1.20). Genes: trpB (HNR31_001812, A0A7V9Z6R6), trpA (HNR31_001813, A0A7V9Z6X2), trpB (HNR31_002343, A0A7V9Z7M3)
  (1S,2R)-1-C-(indol-3-yl)glycerol 3-phosphate + L-serine = D-glyceraldehyde 3-phosphate + L-tryptophan + H2O [RHEA:10532]
